# Nucleotide metabolism > deoxynucleotides > salvage pathway > thymidylate kinase

Organism: Oryza sativa ssp. indica
Source: MapMan bin assignment (PLAZA 5.0)

Genes assigned to this bin (1):
- OsR498G0714836200.01

Identifier: 6.3.2.3
Parent bin: Nucleotide metabolism > deoxynucleotides > salvage pathway
